# Coenzyme metabolism > prenylquinone biosynthesis > solanesyl diphosphate synthase activities > trans-long-chain prenyl diphosphate synthase (PPPS)

Organism: Cenchrus purpureus
Source: MapMan bin assignment (PLAZA 5.0)

Genes assigned to this bin (3):
- GWHGAORA029107
- GWHGAORA036066
- GWHGAORA012810

Identifier: 7.8.2.2
Parent bin: Coenzyme metabolism > prenylquinone biosynthesis > solanesyl diphosphate synthase activities
